D-gluconate degradation in Cairina moschata

Class: Carbohydrate acid metabolism. Proteins placed by automatic annotation (unreviewed entries).

Member: gluconokinase (EC 2.7.1.12). Genes: ENSCMMG00000016328.1 (A0A8C3CVR4)
  D-gluconate + ATP = 6-phospho-D-gluconate + ADP + H(+) [RHEA:19433]
